Organism: Escherichia coli Nissle 1917
Source: ECOL316435-WGSCyc 22.0 (computationally predicted pathway/genome database)

Reaction steps:
1. guanosine + ATP => H+ + GMP + ADP (EC 2.7.1.73)
   enzyme: Inosine-guanosine kinase, encoded by GNBM-1597

Genes (1): GNBM-1597

The pathway described above is: guanine and guanosine salvage III

Identifier: PWY-6618
Pathway class: Guanine and Guanosine Salvage
Part of: superpathway of guanine and guanosine salvage
Linked pathways: GMP -> superpathway of guanosine nucleotides de novo biosynthesis II
Evidence: computational
